# Phytohormone action > abscisic acid > biosynthesis > neoxanthin synthase (ABA4)

Organism: Trifolium pratense
Source: MapMan bin assignment (PLAZA 5.0)

Genes assigned to this bin (2):
- TPR.G32451
- TPR.G9726

Identifier: 11.1.1.2
Parent bin: Phytohormone action > abscisic acid > biosynthesis
